Organism: Dyadobacter sediminis. Proteins placed by automatic annotation (unreviewed entries).

Member: dTDP-4-dehydrorhamnose 3,5-epimerase (EC 5.1.3.13). Genes: rfbC (FEM55_08840, A0A5R9KDW6)
  dTDP-4-dehydro-6-deoxy-alpha-D-glucose = dTDP-4-dehydro-beta-L-rhamnose [RHEA:16969]
Member: dTDP-4-dehydrorhamnose reductase (EC 1.1.1.133). Genes: FEM55_07575 (A0A5R9KDE1), rfbD (FEM55_11200, A0A5R9KF89)
  dTDP-beta-L-rhamnose + NADP(+) = dTDP-4-dehydro-beta-L-rhamnose + NADPH + H(+) [RHEA:21796]

Pathway: dTDP-L-rhamnose biosynthesis (carbohydrate biosynthesis) in Dyadobacter sediminis.
